# Protein homeostasis > ubiquitin-proteasome system > ubiquitin-fold protein conjugation > HUB conjugation

Organism: Vaccinium macrocarpon
Source: MapMan bin assignment (PLAZA 5.0)

Protein homeostasis > ubiquitin-proteasome system > ubiquitin-fold protein conjugation > HUB conjugation > ubiquitin-fold protein (HUB) (2):
- vmacro04867
- vmacro07069

Identifier: 19.2.2.4
Parent bin: Protein homeostasis > ubiquitin-proteasome system > ubiquitin-fold protein conjugation
Child terms with annotated genes: Protein homeostasis > ubiquitin-proteasome system > ubiquitin-fold protein conjugation > HUB conjugation > ubiquitin-fold protein (HUB) (2)
